# Pathways of neurodegeneration - multiple diseases - Cricetulus griseus (Chinese hamster) (part 1 of 2)
KEGG pathway cge05022
Organism: Cricetulus griseus (Chinese hamster) (Eukaryotes > Animals > Mammals > Rodents)
Projected from a reference pathway through KEGG orthologs, so not all of it need apply to this organism.
Class: Human Diseases > Neurodegenerative disease

Neurodegeneration is generally defined as progressive, irreversible loss of neurons, which may affect either the peripheral or central nervous system (CNS). Neurodegenerative diseases (NDs) include highly debilitating illnesses, such as Alzheimer (AD), Parkinson disease (PD), amyotrophic lateral sclerosis, Huntington disease, spinocerebellar ataxias, and prion diseases (PrD). The hallmark event, which is thought to be at the root of these diseases, is the progressive accumulation of misfolded protein aggregates. Major basic processes include abnormal protein dynamics due to deficiency of the ubiquitin-proteosome-autophagy system, oxidative stress and free radical formation, endoplasmic reticulum stress, mitochondrial dysfunction and (secondary) disruptions of axonal transport.

Interactions and regulation (reference wiring, genes placed by orthology):
- Protein binds Rps27a/Ubc/Ubb.
- Prnp inhibits the complex of Psma6 group (Psma6, Psma2, Psma4, Psma7, Psma8, Psma5, Psma1, Psma3, Psmb6, Psmb7, Psmb3, Psmb2, Psmb5, Psmb1, Psmb4) + Psmc2 group (Psmc2, Psmc1, Psmc4, Psmc6, Psmc3, Psmc5, Psmd2, Psmd9, Psmd12, Psmd11, Psmd6, Psmd7, Psmd13, Psmd4, Psmd14, Psmd8, Adrm1, Sem1, 100760261 [PSMD1], 100759692 [PSMD3]).
- Sod1 inhibits the complex of Psma6 group + Psmc2 group.
- Snca inhibits the complex of Psma6 group + Psmc2 group.
- Amyloid beta protein 40/Amyloid beta protein 42 inhibits the complex of Psma6 group + Psmc2 group.
- Htt inhibits the complex of Psma6 group + Psmc2 group.
- Tardbp/100766288 [TARDBP] indirectly activates Psma6 group.
- Amyloid beta protein 40/Amyloid beta protein 42 activates Chrm1/Chrm3/Chrm5 and Grin1 group (Grin1, Grin2a, Grin2b, Grin2c, Grin2d).
- Amyloid beta protein 40/Amyloid beta protein 42 indirectly activates 100763614 [GRM5].
- Chrm1/Chrm3/Chrm5 activates Gnaq.
- Gnaq activates Plcb1 group (Plcb1, Plcb3, Plcb2, Plcb4, Plcg1).
- Plcb1 group activates Diacylglycerol and D-myo-Inositol 1,4,5-trisphosphate.
- Diacylglycerol activates Prkca/Prkcb/Prkcg.
- Prkca/Prkcb/Prkcg inhibits Trpc3.
- D-myo-Inositol 1,4,5-trisphosphate activates Itpr1/Itpr2/100751775 [ITPR3].
- 100763614 [GRM5] activates Gnaq.
- Acetylcholine activates Chrm1/Chrm3/Chrm5.
- Sptbn2 inhibits Grm1 by phosphorylation.
- Grm1 activates Gnaq.
- Ube2l3/Ube2l6/100753227 [UBE2L3] binds Rps27a/Ubc/Ubb.
- Prnp indirectly activates Grin1 group.
- Psen1/Psen2 activates Itpr1/Itpr2/100751775 [ITPR3] and Ryr1/Ryr2/Ryr3.
- Vapb inhibits Atf6.
- Atf6 induces expression of Ddit3, Hspa5 and Xbp1.
- Uba1/Uba7 binds Rps27a/Ubc/Ubb.
- L-Glutamate activates 100763614 [GRM5], Grin1 group and Gria1 group (Gria1, Gria2, Gria4, 100770349 [GRIA3]).
- Pdyn activates Grin1 group.
- Htt has lost its interaction with Dlg4.
- Dlg4 activates Grin1 group.
- Prkn activates Plcb1 group.
- Htt activates Itpr1/Itpr2/100751775 [ITPR3].
- Atxn2l/Atxn2/Atxn3 activates Itpr1/Itpr2/100751775 [ITPR3].
- Calcium cation activates Calml4 group (Calml4, Calm3, Calm2, Calml3, Calml5, Calm1, 100751814 [CALM]).
- Calml4 group activates Ppp3cc group (Ppp3cc, Ppp3cb, Ppp3r2, Ppp3r1, 100752571 [PPP3C]).
- Ppp3cc group activates Bad by dephosphorylation.
- Bad indirectly activates 100751857 [CYC] group (100751857 [CYC], 100754043 [CYC], 100757098 [CYC], 100764460 [CYC], 100768478 [CYC], 100773626 [CYC], 103160806 [CYC], 103164112 [CYC], 107977792 [CYC]).
- 100751857 [CYC] group activates Casp9/103160479 [CASP9]/113833881 [CASP9].
- Casp9/103160479 [CASP9]/113833881 [CASP9] activates Casp3.
- Sod1 inhibits Hspa5.
- Hspa5 inhibits Atf6, Ern1 and Eif2ak3.
- Ern1 activates Xbp1 and Traf2.
- Traf2 activates Map3k5 and Casp4.
- Map3k5 activates Map2k7.
- Map2k7 activates Mapk9/Mapk8/100754361 [JNK] by phosphorylation.
- Xbp1 induces expression of Ddit3.
- Eif2ak3 activates Eif2s1.
- Eif2s1 activates Atf4.
- Atf4 induces expression of Ddit3.
- Snca inhibits Hspa5.
- Amyloid beta protein 40/Amyloid beta protein 42 activates Cacna1b group (Cacna1b, Cacna1c, Cacna1d, Cacna1f, Cacna1s), 100760319 [CHRNA7] and Fas.
- Fas activates Fadd.
- Fadd activates Casp8.
- Casp8 activates Bid.
- Bid activates Bax and Bak1.
- Prnp inhibits Cacna1b group.
- Htt inhibits Stx1a.
- Stx1a inhibits Cacna1b group.
- Prnp inhibits Hspa5.
- Htt activates Map3k10.
- Map3k10 activates Map2k7 by phosphorylation.
- Rotenone inhibits ND1 group (ND1, ND2, ND3, ND4, ND4L, ND5, ND6, Ndufv1, Ndufv2, Ndufv3, Ndufa1, Ndufa2, Ndufa3, Coxfa4l2, Coxfa4, Ndufa5, Ndufa6, Ndufa7, Ndufa8, Ndufa9, Ndufa10, Ndufab1, Ndufa11, Ndufa12, Ndufa13, Ndufb2, Ndufb3, Ndufb4, Ndufb5, Ndufb6, Ndufb7, Ndufb8, Ndufb10, Ndufb11, Ndufs1, Ndufs2, Ndufs3, Ndufs4, Ndufs5, Ndufs6, Ndufs7, Ndufs8, Ndufc1, Ndufc2, 118238483 [NDUFA3], 100770644 [NDUFA8], 100754039 [NDUFB1], 100764614 [NDUFB4], 100768089 [NDUFB7], 113830680 [NDUFB9], 103160345 [NDUFS6]).
- Faslg activates Fas.
- 1-Methyl-4-phenylpyridinium inhibits ND1 group.
- Pink1 inhibits ND1 group.
- Snca inhibits ND1 group.
- Tardbp/100766288 [TARDBP] inhibits ND1 group.
- Lrrk2 indirectly activates 100751857 [CYC] group.
- Htt has lost its interaction with the complex of Hip1 + Ift57 + Casp8.
- The complex of Hip1 + Ift57 + Casp8 activates Casp3.
- Casp4 activates Casp3.
- Maneb inhibits CYTB group (CYTB, 100759002 [UQCRFS1], 100766032 [CYC1], 100766805 [QCR1], 100750822 [QCR2], 100765588 [QCR6], 100771461 [QCR6], 100762374 [QCR7], 100763175 [QCR8], 100774773 [QCR9], 100768142 [QCR10]).
- Sod1 inhibits Vdac1/100750613 [VDAC1] and Tomm40/Tomm40l.
- Sod1 indirectly activates Superoxide/Hydrogen peroxide.
- Amyloid beta protein 40/Amyloid beta protein 42 inhibits COX3 group (COX3, COX1, COX2, Cox7a2l, 100757022 [COX4], 100770670 [COX4], 100765757 [COX5A], 100768321 [COX5B], 100757101 [COX6A], 100764001 [COX6A], 100766809 [COX6B], 100768457 [COX6B], 113837268 [COX6B], 103161269 [COX6C], 100756118 [COX7A], 100756540 [COX7A], 100767351 [COX7A], 113837643 [COX7A], 100764866 [COX7B], 100772782 [COX7B], 113834565 [COX7B], 100760019 [COX7C], 100774785 [COX7C], 103158861 [COX7C], 100755207 [COX8], 100762701 [COX8], 100767292 [COX8]).
- Htt inhibits Sdha group (Sdha, Sdhb, Sdhc, Sdhd) and CYTB group.
- Bcl2 inhibits Vdac1/100750613 [VDAC1].
- Htra2 inhibits 100751857 [CYC] group.
- Trap1 inhibits 100751857 [CYC] group.
- 100758500 [APAF1] activates Casp9/103160479 [CASP9]/113833881 [CASP9].
- Pink1 has lost its interaction with Prkn.
- Prkn has lost its interaction with Mfn1/Mfn2.
- Amyloid beta protein 40/Amyloid beta protein 42 activates 100752921 [PPID]/100755641 [PPID].
- Amyloid beta protein 40/Amyloid beta protein 42 inhibits Hsd17b10.
- Hsd17b10 activates Vdac1 group (Vdac1, Slc25a4, Slc25a5, Slc25a31, Ppif, Vdac2, Vdac3, 100750613 [VDAC1], 100761654 [SLC25A4S], 103162714 [PPIF]).
- Vdac1 group indirectly activates 100751857 [CYC] group.
- 100752921 [PPID]/100755641 [PPID] activates Vdac1 group.
- Park7 has lost its interaction with Bcl2l1.
- Bcl2l1 has lost its interaction with Bax.
- Bax indirectly activates 100751857 [CYC] group.
- Prkn has lost its interaction with Bax.
- Tnf activates Tnfrsf1a/Tnfrsf1b.
- Tnfrsf1a/Tnfrsf1b activates Daxx.
- Daxx activates Map3k5.
- Map3k5 activates Map2k3 and 100771767 [MAP2K6] by phosphorylation.
- Map2k3 activates Mapk14 group (Mapk14, Mapk12, Mapk11, Mapk13) by phosphorylation.
- 100771767 [MAP2K6] activates Mapk14 group by phosphorylation.
- Optn has lost its interaction with Map1lc3a/Map1lc3b/100757238 [MAP1LC].
- Nefl inhibits Kif5a group (Kif5a, Kif5c, Kif5b, Klc1, Klc2, Klc4, 113837287 [KLC], 113837894 [KLC]).
- The complex of 100770091 [TBK1] + Tank activates Smcr8 by phosphorylation.
- The complex of 100770091 [TBK1] + Tank has lost its interaction with Sqstm1.
- Sqstm1 has lost its interaction with Map1lc3a/Map1lc3b/100757238 [MAP1LC].
- Rab1a/100765911 [RAB1A] has lost its interaction with C9orf72.
- C9orf72 has lost its interaction with the complex of Ulk1/Ulk2 + Atg13 + Atg101.
- The complex of Ulk1/Ulk2 + Atg13 + Atg101 activates the complex of Becn2/Becn1 + Pik3r4 by phosphorylation.
- Ambra1 activates Becn2/Becn1 by phosphorylation.
- Htt inhibits Becn2/Becn1.
- Atxn3 has lost its interaction with Becn2/Becn1.
- Als2 has lost its interaction with Rab5a.
- Als2 binds Rac1/113837706 [RAC1].
- Psen1 activates Gsk3b.
- Gsk3b inhibits Kif5a group by phosphorylation.
- Nefm inhibits Kif5a group.
- Nefh inhibits Kif5a group.
- Mtor inhibits Ulk1/Ulk2.
- Atg101 activates Rb1cc1 by phosphorylation.
- The complex of Becn2/Becn1 + Pik3r4 + Nrbf2 + Pik3c3 + Atg14 activates 1-Phosphatidyl-1D-myo-inositol 3-phosphate.
- 1-Phosphatidyl-1D-myo-inositol 3-phosphate activates Wipi1/Wipi2 and Zfyve1.
- Atg2a/Atg2b binds Wipi1/Wipi2.
- Calcium cation activates Ppp3cc group and Capn1/Capn2.
- Capn1/Capn2 activates Cdk5r1.
- Ppp3cc group activates Gsk3b.
- Gsk3b activates 100765120 [MAPT] by phosphorylation.
- 100765120 [MAPT] inhibits Tuba1c group (Tuba1c, Tuba1a, Tuba1b, Tuba8, Tubal3, Tuba4a, 100762888 [TUBA], 100765599 [TUBA], 100767630 [TUBA], 113832602 [TUBA]) and Tubb4b group (Tubb4b, Tubb, Tubb6, Tubb4a, Tubb1, 100758633 [TUBB], 100760055 [TUBB], 100761889 [TUBB]).
- Calml4 group activates Camk2g group (Camk2g, Camk2a, Camk2b, 100752268 [CAMK2]).
- Camk2g group activates 100765120 [MAPT] by phosphorylation.
- Cdk5r1 activates 100765120 [MAPT] by phosphorylation.
- Prnp activates Gsk3b and Csnk2a1/Csnk2a2/Csnk2b.
- Csnk2a1/Csnk2a2/Csnk2b inhibits Kif5a group by phosphorylation.
- Htt activates Mapk9/Mapk8/100754361 [JNK].
- Mapk9/Mapk8/100754361 [JNK] inhibits Kif5a group by phosphorylation.
- Fzd7 group (Fzd7, Fzd1, Fzd2, Fzd3, Fzd4, Fzd5, Fzd6, Fzd10, Fzd9, 113834637 [FZD5_8]) activates Dvl2/Dvl1/Dvl3.
- Dvl2/Dvl1/Dvl3 inhibits Gsk3b.
- Gsk3b inhibits Ctnnb1 by phosphorylation.
- Cdk5 activates 100765120 [MAPT] by phosphorylation.
- Sod1 inhibits Dnah12 group (Dnah12, Dnah14, Dnah3, Dnah7, Dnah6, Dnah2, Dnah8, Dnah1, Dnah17, Dnah11, Dnah9, Dnah5, Dnah10, Dnali1, Dnai1, Dnai2, Dnal1, Dnal4).
- Amyloid beta protein 40/Amyloid beta protein 42 activates Ager.
- Amyloid beta protein 40/Amyloid beta protein 42 indirectly activates Dkk1/Dkk4/Dkk2.
- Dkk1/Dkk4/Dkk2 inhibits Wnt1 group (Wnt1, Wnt2, Wnt2b, Wnt3a, Wnt4, Wnt5b, Wnt5a, Wnt6, Wnt7b, Wnt7a, Wnt8a, Wnt8b, Wnt9a, Wnt9b, Wnt10b, Wnt10a, Wnt11, Wnt16, 100774849 [WNT3]).
- Wnt1 group activates the complex of Lrp5/Lrp6 + Fzd7 group.
- Ager activates Hras group (Hras, Kras, Nras, 100771078 [KRAS], 113837633 [KRAS], 113837935 [KRAS], 113837956 [KRAS], 113837960 [KRAS], 113838098 [KRAS], 113838146 [KRAS], 113838228 [KRAS], 113838326 [KRAS], 113838417 [KRAS], 113838488 [KRAS], 113838583 [KRAS], 113838653 [KRAS], 113838676 [KRAS], 113838679 [KRAS], 113838692 [KRAS], 113838722 [KRAS], 113838746 [KRAS], 113838796 [KRAS], 113838818 [KRAS], 113838871 [KRAS], 113838872 [KRAS], 113838876 [KRAS], 113838892 [KRAS], 113838898 [KRAS], 113838914 [KRAS], 113838921 [KRAS], 113838942 [KRAS], 113838943 [KRAS], 113839007 [KRAS], 113839011 [KRAS], 113839127 [KRAS], 118239746 [KRAS], 118239767 [KRAS], 118239768 [KRAS], 118239770 [KRAS], 118239801 [KRAS], 118239825 [KRAS]) and Nox1/Cybb/Nox4.
- Nox1/Cybb/Nox4 activates Superoxide.
- Superoxide activates Rela/Nfkb1.
- Rela/Nfkb1 induces expression of Nos2, Ptgs2, Tnf, Il6, Il1a/Il1b and Csf1.
- Hras group activates Araf/Braf/Raf1.
- Araf/Braf/Raf1 activates Map2k1 group (Map2k1, Map2k2, 103158537 [MAP2K1], 113835540 [MAP2K1]) by phosphorylation.
- Map2k1 group activates Mapk3/Mapk1 by phosphorylation.
- [Protein]-N(epsilon)-(carboxymethyl)lysine/[Protein]-N(epsilon)-(carboxyethyl)lysine/[Protein]-pyrraline activates Ager.

Genes:
- Wnt2 (100752722): protein Wnt-2 [K00182]
- Wnt2b (100761413): protein Wnt-2b [K00182]
- Sdha (100750732): succinate dehydrogenase [ubiquinone] flavoprotein subunit, mitochondrial [K00234; EC 1.3.5.1]
- Sdhb (100771246): succinate dehydrogenase [ubiquinone] iron-sulfur subunit, mitochondrial isoform X2 [K00235; EC 1.3.5.1]
- Sdhc (100689402): succinate dehydrogenase cytochrome b560 subunit, mitochondrial [K00236]
- Sdhd (100774657): succinate dehydrogenase [ubiquinone] cytochrome b small subunit, mitochondrial [K00237]
- Wnt3a (100764164): protein Wnt-3a isoform X2 [K00312]
- 100774849: proto-oncogene Wnt-3 isoform X2 [K00312]
- Wnt4 (100769003): protein Wnt-4 isoform X3 [K00408]
- 100759002: cytochrome b-c1 complex subunit Rieske, mitochondrial isoform X2 [K00411; EC 7.1.1.8]
- CYTB (3979182): cytochrome b [K00412]
- 100766032: cytochrome c1, heme protein, mitochondrial [K00413]
- 100766805: cytochrome b-c1 complex subunit 1, mitochondrial isoform X2 [K00414]
- 100750822: cytochrome b-c1 complex subunit 2, mitochondrial [K00415]
- 100765588: cytochrome b-c1 complex subunit 6, mitochondrial isoform X2 [K00416]
- 100771461: cytochrome b-c1 complex subunit 6, mitochondrial [K00416]
- 100762374: cytochrome b-c1 complex subunit 7 isoform X2 [K00417]
- 100763175: cytochrome b-c1 complex subunit 8 isoform X2 [K00418]
- 100774773: cytochrome b-c1 complex subunit 9 [K00419]
- 100768142: cytochrome b-c1 complex subunit 10 [K00420]
- Gpx2 (100751356): glutathione peroxidase 2 [K00432; EC 1.11.1.9]
- Gpx7 (100756109): glutathione peroxidase 7 precursor [K00432; EC 1.11.1.9]
- Gpx3 (100764638): glutathione peroxidase 3 precursor [K00432; EC 1.11.1.9]
- Gpx6 (100766519): glutathione peroxidase 6 [K00432; EC 1.11.1.9]
- Gpx5 (100766810): epididymal secretory glutathione peroxidase precursor [K00432; EC 1.11.1.9]
- Gpx1 (100771188): glutathione peroxidase 1 [K00432; EC 1.11.1.9]
- Gpx8 (100775000): probable glutathione peroxidase 8 isoform X1 [K00432; EC 1.11.1.9]
- Wnt5b (100753017): protein Wnt-5b isoform X2 [K00444]
- Wnt5a (100753089): protein Wnt-5a [K00444]
- Wnt6 (100751289): protein Wnt-6 isoform X2 [K00445]
- Wnt7b (100755799): protein Wnt-7b isoform X1 [K00572]
- Wnt7a (100772978): protein Wnt-7a isoform X2 [K00572]
- Wnt8a (100752907): protein Wnt-8a isoform X2 [K00714]
- Wnt8b (100775075): protein Wnt-8b [K00714]
- Pik3c3 (100765741): phosphatidylinositol 3-kinase catalytic subunit type 3 isoform X2 [K00914; EC 2.7.1.137]
- Wnt9a (100764466): protein Wnt-9a isoform X2 [K01064]
- Wnt9b (100766088): protein Wnt-9b isoform X2 [K01064]
- Plcg1 (100769697): 1-phosphatidylinositol 4,5-bisphosphate phosphodiesterase gamma-1 isoform X2 [K01116; EC 3.1.4.11]
- Wnt10b (100766340): protein Wnt-10b [K01357]
- Wnt10a (100770174): protein Wnt-10a [K01357]
- Capn1 (100758636): calpain-1 catalytic subunit isoform X3 [K01367; EC 3.4.22.52]
- Wnt11 (100774690): protein Wnt-11 isoform X1 [K01384]
- Wnt16 (100764115): protein Wnt-16 [K01558]
- 100758500: apoptotic protease-activating factor 1 isoform X4 [K02084]
- Apc (100750563): adenomatous polyposis coli protein isoform X2 [K02085]
- Apc2 (100767273): adenomatous polyposis coli protein 2 isoform X2 [K02085]
- Cdk5 (100762907): cyclin-dependent-like kinase 5 [K02090; EC 2.7.11.22]
- Ctnnb1 (100773307): catenin beta-1 [K02105]
- ATP8 (3979187): ATP synthase F0 subunit 8 [K02125]
- ATP6 (3979188): ATP synthase F0 subunit 6 [K02126]
- Atp5pb (100774535): ATP synthase F(0) complex subunit B1, mitochondrial isoform X2 [K02127]
- Atp5mc1 (100752739): ATP synthase F(0) complex subunit C1, mitochondrial [K02128]
- 100754287: LOW QUALITY PROTEIN: ATP synthase F(0) complex subunit C2, mitochondrial-like isoform X2 [K02128]
- Atp5mc3 (100754380): ATP synthase F(0) complex subunit C3, mitochondrial [K02128]
- 100755733: LOW QUALITY PROTEIN: ATP synthase F(0) complex subunit C2, mitochondrial-like [K02128]
- 100771114: ATP synthase F(0) complex subunit C1, mitochondrial [K02128]
- Atp5mc2 (100772366): ATP synthase F(0) complex subunit C2, mitochondrial [K02128]
- 113831166: Unknown LOW QUALITY PROTEIN: ATP synthase F(0) complex subunit C2, mitochondrial-like [K02128]
- Atp5pf (100756936): ATP synthase-coupling factor 6, mitochondrial [K02131]
- Atp5f1a (100770431): ATP synthase subunit alpha, mitochondrial isoform X2 [K02132]
- Atp5f1b (100763024): ATP synthase subunit beta, mitochondrial isoform X2 [K02133; EC 7.1.2.2]
- Atp5f1d (100766108): ATP synthase subunit delta, mitochondrial [K02134]
- 100762406: ATP synthase subunit epsilon, mitochondrial [K02135]
- Atp5f1e (103162776): ATP synthase subunit epsilon, mitochondrial isoform X2 [K02135]
- Atp5f1c (100760824): ATP synthase subunit gamma, mitochondrial isoform X1 [K02136]
- Atp5po (100770018): ATP synthase subunit O, mitochondrial isoform X2 [K02137]
- Atp5pd (100771541): ATP synthase subunit d, mitochondrial [K02138]
- Axin1 (100758169): axin-1 isoform X1 [K02157]
- Bad (100760426): bcl2-associated agonist of cell death isoform X2 [K02158]
- Bax (100689032): apoptosis regulator BAX [K02159]
- Bcl2 (100774873): apoptosis regulator Bcl-2 isoform X3 [K02161]
- Dkk1 (100769380): dickkopf-related protein 1 [K02165]
- Dkk4 (100774676): dickkopf-related protein 4 [K02165]
- Dkk2 (100774823): dickkopf-related protein 2 isoform X2 [K02165]
- 100751814: calmodulin-like isoform X2 [K02183]
- Calml4 (100757500): LOW QUALITY PROTEIN: calmodulin-like protein 4 [K02183]
- Calm3 (100762749): calmodulin-3 isoform X2 [K02183]
- Calm2 (100765281): calmodulin-2 isoform X2 [K02183]
- Calml3 (100766751): calmodulin-like protein 3 [K02183]
- Calml5 (100767046): calmodulin-like protein 5 isoform X1 [K02183]
- Calm1 (100771772): calmodulin-1 isoform X2 [K02183]
- Casp3 (100689061): caspase-3 [K02187; EC 3.4.22.56]
- Fzd2 (100763109): frizzled-2 isoform X2 [K02235]
- COX1 (3979185): cytochrome c oxidase subunit I [K02256; EC 7.1.1.9]
- COX2 (3979186): cytochrome c oxidase subunit II [K02261]
- COX3 (3979189): cytochrome c oxidase subunit III [K02262]
- 100757022: cytochrome c oxidase subunit 4 isoform 2, mitochondrial [K02263]
- 100770670: cytochrome c oxidase subunit 4 isoform 1, mitochondrial [K02263]
- 100765757: cytochrome c oxidase subunit 5A, mitochondrial isoform X2 [K02264]
- 100768321: cytochrome c oxidase subunit 5B, mitochondrial [K02265]
- 100757101: cytochrome c oxidase subunit 6A2, mitochondrial [K02266]
- 100764001: cytochrome c oxidase subunit 6A1, mitochondrial isoform X2 [K02266]
- 100766809: cytochrome c oxidase subunit 6B1 [K02267]
- 100768457: cytochrome c oxidase subunit 6B1 [K02267]
- 113837268: cytochrome c oxidase subunit 6B2 isoform X1 [K02267]
- 103161269: cytochrome c oxidase subunit 6C-2 [K02268]
- 100756118: cytochrome c oxidase subunit 7A-related protein, mitochondrial [K02270]
- 100756540: cytochrome c oxidase subunit 7A2, mitochondrial isoform X2 [K02270]
- Cox7a2l (100759281): cytochrome c oxidase subunit 7A-related protein, mitochondrial [K02270]
- 100767351: cytochrome c oxidase subunit 7A2, mitochondrial [K02270]
- 113837643: 9:complement(5657809..>5671825) cytochrome c oxidase subunit 7A1, mitochondrial [K02270]
- 100764866: cytochrome c oxidase subunit 7B, mitochondrial [K02271]
- 100772782: cytochrome c oxidase subunit 7B2, mitochondrial-like [K02271]
- 113834565: cytochrome c oxidase subunit 7B, mitochondrial-like [K02271]
- 100760019: cytochrome c oxidase subunit 7C, mitochondrial-like [K02272]
- 100774785: cytochrome c oxidase subunit 7C, mitochondrial [K02272]
- 103158861: cytochrome c oxidase subunit 7C, mitochondrial isoform X2 [K02272]
- 100755207: cytochrome c oxidase subunit 8A, mitochondrial [K02273]
- 100762701: cytochrome c oxidase subunit 8B, mitochondrial-like [K02273]
- 100767292: cytochrome c oxidase subunit 8C, mitochondrial [K02273]
- Daxx (100774618): death domain-associated protein 6 isoform X1 [K02308]
- Fzd3 (100751712): frizzled-3 isoform X1 [K02329]
- Dvl2 (100762587): segment polarity protein dishevelled homolog DVL-2 isoform X2 [K02353]
- Dvl1 (100770288): segment polarity protein dishevelled homolog DVL-1 isoform X4 [K02353]
- Dvl3 (100773535): segment polarity protein dishevelled homolog DVL-3 isoform X2 [K02353]
- Fzd4 (100756296): frizzled-4 [K02354]
- Fadd (100774599): FAS-associated death domain protein isoform X1 [K02373]
- Fzd5 (100762351): frizzled-5 isoform X2 [K02375]
- 113834637: frizzled-8 [K02375]
- Fzd6 (100774509): frizzled-6 isoform X2 [K02376]
- Fzd7 (100766658): frizzled-7 isoform X2 [K02432]
- Fzd1 (100770917): frizzled-1 isoform X2 [K02432]
- Nfkb1 (100770607): nuclear factor NF-kappa-B p105 subunit isoform X3 [K02580]
- Prkca (100766006): protein kinase C alpha type isoform X2 [K02677; EC 2.7.11.13]
- Psma1 (100773907): proteasome subunit alpha type-1 [K02725; EC 3.4.25.1]
- Psma2 (100750876): proteasome subunit alpha type-2 [K02726; EC 3.4.25.1]
- Psma3 (100758978): proteasome subunit alpha type-3 isoform X2 [K02727; EC 3.4.25.1]
- Psma4 (100756711): proteasome subunit alpha type-4 [K02728; EC 3.4.25.1]
- Psma5 (100774039): proteasome subunit alpha type-5 [K02729; EC 3.4.25.1]
- Psma6 (100754440): proteasome subunit alpha type-6 isoform X2 [K02730; EC 3.4.25.1]
- Psma7 (100769350): proteasome subunit alpha type-7 isoform X2 [K02731; EC 3.4.25.1]
- Psma8 (100769387): proteasome subunit alpha-type 8 isoform X1 [K02731; EC 3.4.25.1]
- Psmb1 (100751285): proteasome subunit beta type-1 [K02732; EC 3.4.25.1]
- Psmb2 (100767174): proteasome subunit beta type-2 [K02734; EC 3.4.25.1]
- Psmb3 (100756232): proteasome subunit beta type-3 [K02735; EC 3.4.25.1]
- Psmb4 (100771179): proteasome subunit beta type-4 [K02736; EC 3.4.25.1]
- Psmb5 (100769586): proteasome subunit beta type-5 [K02737; EC 3.4.25.1]
- Psmb6 (100769450): proteasome subunit beta type-6 isoform X2 [K02738; EC 3.4.25.1]
- Psmb7 (100771916): proteasome subunit beta type-7 [K02739; EC 3.4.25.1]
- Hras (100773737): GTPase HRas isoform X2 [K02833]
- Fzd10 (100755785): frizzled-10 isoform X2 [K02842]
- Fzd9 (100761155): frizzled-9 isoform X2 [K02842]
- Rps27a (100765052): ubiquitin-40S ribosomal protein S27a isoform X2 [K02977]
- Psmd2 (100750425): 26S proteasome non-ATPase regulatory subunit 2 isoform X2 [K03028]
- Psmd4 (103161668): 26S proteasome non-ATPase regulatory subunit 4 isoform X1 [K03029]
- Psmd14 (100764392): 26S proteasome non-ATPase regulatory subunit 14 isoform X1 [K03030]
- Psmd8 (100764857): 26S proteasome non-ATPase regulatory subunit 8 isoform X2 [K03031]
- 100760261: 26S proteasome non-ATPase regulatory subunit 1 isoform X3 [K03032]
- 100759692: 26S proteasome non-ATPase regulatory subunit 3 isoform X3 [K03033]
- Psmd12 (100767177): 26S proteasome non-ATPase regulatory subunit 12 [K03035]
- Psmd11 (100773369): 26S proteasome non-ATPase regulatory subunit 11 isoform X2 [K03036]
- Psmd6 (100751274): 26S proteasome non-ATPase regulatory subunit 6 [K03037]
- Psmd7 (100761962): 26S proteasome non-ATPase regulatory subunit 7 [K03038]
- Psmd13 (100772429): 26S proteasome non-ATPase regulatory subunit 13 isoform X3 [K03039]
- Psmc2 (100757596): 26S proteasome regulatory subunit 7 isoform X2 [K03061]
- Psmc1 (100770051): 26S proteasome regulatory subunit 4 [K03062]
- Psmc4 (100766608): 26S proteasome regulatory subunit 6B isoform X2 [K03063]
- Psmc6 (100762558): 26S proteasome regulatory subunit 10B isoform X1 [K03064]
- Psmc3 (100689203): 26S proteasome regulatory subunit 6A isoform X1 [K03065]
- Psmc5 (100771099): 26S proteasome regulatory subunit 8 isoform X2 [K03066]
- Lrp5 (100763041): low-density lipoprotein receptor-related protein 5 isoform X2 [K03068]
- Lrp6 (100772150): low-density lipoprotein receptor-related protein 6 isoform X2 [K03068]
- 100758062: Unknown LOW QUALITY PROTEIN: proto-oncogene FRAT1 isoform X2 [K03069]
- 100761548: Unknown proto-oncogene FRAT1-like isoform X2 [K03069]
- 100764150: Unknown LOW QUALITY PROTEIN: proto-oncogene FRAT1-like isoform X2 [K03069]
- Frat1 (103160455): LOW QUALITY PROTEIN: proto-oncogene FRAT1 isoform X2 [K03069]
- 103163256: Unknown proto-oncogene FRAT1 isoform X2 [K03069]
- 113838049: Unknown proto-oncogene FRAT1-like [K03069]
- 113838894: Unknown proto-oncogene FRAT1-like [K03069]
- 113838895: Unknown proto-oncogene FRAT1-like [K03069]
- Gsk3b (100760865): glycogen synthase kinase-3 beta isoform X7 [K03083; EC 2.7.11.26]
- 113834828: LOW QUALITY PROTEIN: GSK-3-binding protein FRAT2-like [K03096]
- Csnk2a1 (100759365): LOW QUALITY PROTEIN: casein kinase II subunit alpha [K03097; EC 2.7.11.1]
- Csnk2a2 (100763424): casein kinase II subunit alpha' isoform X3 [K03097; EC 2.7.11.1]
- Csnk2b (100763034): casein kinase II subunit beta isoform X2 [K03115]
- Tnf (100764780): tumor necrosis factor isoform X1 [K03156]
- Tnfrsf1a (100765017): tumor necrosis factor receptor superfamily member 1A isoform X2 [K03158]
- Traf2 (100762099): TNF receptor-associated factor 2 isoform X1 [K03173; EC 2.3.2.27]
- Uba1 (100769040): ubiquitin-like modifier-activating enzyme 1 [K03178; EC 6.2.1.45]
- Wnt1 (100766046): proto-oncogene Wnt-1 [K03209]
- Eif2s1 (100761915): eukaryotic translation initiation factor 2 subunit 1 [K03237]
- Cat (100773774): catalase isoform X1 [K03781; EC 1.11.1.6]
- Capn2 (100771239): calpain-2 catalytic subunit isoform X2 [K03853; EC 3.4.22.53]
- ND1 (3979183): NADH dehydrogenase subunit 1 [K03878; EC 7.1.1.2]
- ND2 (3979184): NADH dehydrogenase subunit 2 [K03879; EC 7.1.1.2]
- ND3 (3979190): NADH dehydrogenase subunit 3 [K03880; EC 7.1.1.2]
- ND4 (3979179): NADH dehydrogenase subunit 4 [K03881; EC 7.1.1.2]
- ND4L (3979178): NADH dehydrogenase subunit 4L [K03882; EC 7.1.1.2]
- ND5 (3979180): NADH dehydrogenase subunit 5 [K03883; EC 7.1.1.2]
- ND6 (3979181): NADH dehydrogenase subunit 6 [K03884; EC 7.1.1.2]
- Ndufs1 (100754223): NADH-ubiquinone oxidoreductase 75 kDa subunit, mitochondrial [K03934; EC 7.1.1.2]
- Ndufs2 (100768067): NADH dehydrogenase [ubiquinone] iron-sulfur protein 2, mitochondrial [K03935; EC 7.1.1.2]
- Ndufs3 (100761333): NADH dehydrogenase [ubiquinone] iron-sulfur protein 3, mitochondrial [K03936; EC 7.1.1.2]
- Ndufs4 (100773999): NADH dehydrogenase [ubiquinone] iron-sulfur protein 4, mitochondrial [K03937]
- Ndufs5 (100770445): NADH dehydrogenase [ubiquinone] iron-sulfur protein 5 [K03938]
- Ndufs6 (100751523): NADH dehydrogenase [ubiquinone] iron-sulfur protein 6, mitochondrial [K03939]
- 103160345: NADH dehydrogenase [ubiquinone] iron-sulfur protein 6, mitochondrial isoform X2 [K03939]
- Ndufs7 (100766693): NADH dehydrogenase [ubiquinone] iron-sulfur protein 7, mitochondrial isoform X2 [K03940; EC 7.1.1.2]
- Ndufs8 (100755890): NADH dehydrogenase [ubiquinone] iron-sulfur protein 8, mitochondrial [K03941; EC 7.1.1.2]
- Ndufv1 (100757245): NADH dehydrogenase [ubiquinone] flavoprotein 1, mitochondrial [K03942; EC 7.1.1.2]
- Ndufv2 (100757242): NADH dehydrogenase [ubiquinone] flavoprotein 2, mitochondrial isoform X3 [K03943; EC 7.1.1.2]
- Ndufv3 (100761076): NADH dehydrogenase [ubiquinone] flavoprotein 3, mitochondrial isoform X1 [K03944]
- Ndufa1 (100689328): NADH dehydrogenase [ubiquinone] 1 alpha subcomplex subunit 1 [K03945]
- Ndufa2 (100754444): NADH dehydrogenase [ubiquinone] 1 alpha subcomplex subunit 2 isoform X1 [K03946]
- Ndufa3 (100764988): NADH dehydrogenase [ubiquinone] 1 alpha subcomplex subunit 3 isoform X2 [K03947]
- 118238483: NADH dehydrogenase [ubiquinone] 1 alpha subcomplex subunit 3-like [K03947]
- Coxfa4l2 (100755007): NADH dehydrogenase [ubiquinone] 1 alpha subcomplex subunit 4-like 2 [K03948]
- Coxfa4 (100766611): cytochrome c oxidase subunit NDUFA4 [K03948]
- Ndufa5 (100760870): NADH dehydrogenase [ubiquinone] 1 alpha subcomplex subunit 5 isoform X2 [K03949]
